Secondary metabolism > terpenoids > methylerythritol phosphate (MEP) pathway > 1-deoxy-d-xylulose 5-phosphate import
Sequoiadendron giganteum, MapMan bin assignment (PLAZA 5.0)

Identifier: 9.1.2.1
Parent bin: Secondary metabolism > terpenoids > methylerythritol phosphate (MEP) pathway
Child terms with annotated genes: Secondary metabolism > terpenoids > methylerythritol phosphate (MEP) pathway > 1-deoxy-d-xylulose 5-phosphate import > D-xylulose kinase (1)

Secondary metabolism > terpenoids > methylerythritol phosphate (MEP) pathway > 1-deoxy-d-xylulose 5-phosphate import > D-xylulose kinase (1):
SEGI_21864
